Urea cycle in Blastococcus massiliensis AP3
Subsystem of AGORA2 Blastococcus massiliensis AP3, a genome-scale metabolic model of Blastococcus massiliensis AP3, version 2.01. It holds 7 reactions and 8 genes.

reaction | equation | compartment | EC | gene rule | PMID
N-acetylglutamate synthase | Acetyl-CoA + L-glutamate => N-acetyl-L-glutamate(2-) + CoA + H+ | cytosol | 2.3.1.1 | g.208017.CDS.795 | -
Acetylornithine deacetylase, reversible | N(2)-acetyl-L-ornithine + H2O <=> Acetate + Ornithine | cytosol | 3.5.1.14, 3.5.1.16 | g.208017.CDS.3075 or g.208017.CDS.3064 | -
ornithine carbamoyltransferase | Carbamoyl phosphate + Ornithine <=> L-citrulline + H+ + phosphate | cytosol | 2.1.3.3 | g.208017.CDS.35 | -
Ornithine Decarboxylase | H+ + Ornithine => CO2 + Putrescine | cytosol | 4.1.1.17 | g.208017.CDS.1194 | -
Spermidine Synthase | S-Adenosylmethioninamine + Putrescine => 5-Methylthioadenosine + H+ + Spermidine | cytosol | 2.5.1.16 | g.208017.CDS.1571 or g.208017.CDS.2639 | -
N-acetyl-g-glutamyl-phosphate reductase | 2-acetamido-5-oxopentanoate + NADP+ + phosphate <=> N-acetyl-L-gamma-glutamyl phosphate(3-) + H+ + NADPH | cytosol | 1.2.1.38 | g.208017.CDS.208 | -
L-Glutamate 5-Semialdehyde Dehydratase (Spontaneous) | L-Glutamate 5-semialdehyde => 1-Pyrroline-5-carboxylate + H2O + H+ | cytosol | - | - | -